# Photosynthesis > photophosphorylation > chlororespiration > NADH dehydrogenase-like (NDH) complex > subcomplex A

Organism: Coffea canephora
Source: MapMan bin assignment (PLAZA 5.0)

Photosynthesis > photophosphorylation > chlororespiration > NADH dehydrogenase-like (NDH) complex > subcomplex A > component NdhL (1):
Cc11_g08270

Photosynthesis > photophosphorylation > chlororespiration > NADH dehydrogenase-like (NDH) complex > subcomplex A > component NdhM (1):
- Cc10_g13680

Photosynthesis > photophosphorylation > chlororespiration > NADH dehydrogenase-like (NDH) complex > subcomplex A > component NdhN (1):
- Cc01_g08950

Photosynthesis > photophosphorylation > chlororespiration > NADH dehydrogenase-like (NDH) complex > subcomplex A > component NdhO (1):
- Cc07_g18480

Identifier: 1.1.8.1.2
Parent bin: Photosynthesis > photophosphorylation > chlororespiration > NADH dehydrogenase-like (NDH) complex
Child terms with annotated genes: Photosynthesis > photophosphorylation > chlororespiration > NADH dehydrogenase-like (NDH) complex > subcomplex A > component NdhL (1); Photosynthesis > photophosphorylation > chlororespiration > NADH dehydrogenase-like (NDH) complex > subcomplex A > component NdhM (1); Photosynthesis > photophosphorylation > chlororespiration > NADH dehydrogenase-like (NDH) complex > subcomplex A > component NdhN (1); Photosynthesis > photophosphorylation > chlororespiration > NADH dehydrogenase-like (NDH) complex > subcomplex A > component NdhO (1)
